# Nucleotide metabolism > deoxynucleotides > salvage pathway > thymidine kinase (TK1)

Organism: Spirodela polyrhiza
Source: MapMan bin assignment (PLAZA 5.0)

Genes assigned to this bin (1):
- Spipo2G0075300

Identifier: 6.3.2.1
Parent bin: Nucleotide metabolism > deoxynucleotides > salvage pathway
